Organism: Homo sapiens
Evidence: text mining, prediction, high-throughput screens or automatic expansion of pathway diagrams; not curated as such by hand

Text-mined or predicted regulation:
1. FOXA1 (Hepatocyte nuclear factor 3-alpha) regulates transcription of [this gene product] [ENCODE-proximal, PAZAR, DoRothEA confidence D; PMID 21572391]
2. Transcription factors without a cited paper, each regulates transcription of [this gene product]: CEBPA, CTCF, GATA3, TAL1, TFAP2C [PAZAR, DoRothEA confidence D]; CEBPB [RegNetwork, TRED, DoRothEA confidence D]; FOXA2, TCF4 [ENCODE-proximal]; HHEX [ReMap, DoRothEA confidence D]; HNF1B [ARACNe-GTEx, ReMap, DoRothEA confidence C]

Target: SPINK1
Identifier: P00995
Protein name: Serine protease inhibitor Kazal-type 1